# Sulfur metabolism - Vibrio fluvialis
KEGG pathway vfl00920
Organism: Vibrio fluvialis (Prokaryotes > Bacteria > other Gammaproteobacteria > Vibrio)
Derived from the reference map by orthology, which does not show that the pathway is active here.
Only part of this genome's gene assignments is listed here.
Class: Metabolism > Energy metabolism

Sulfur is an essential element for life and the metabolism of organic sulfur compounds plays an important role in the global sulfur cycle. Sulfur occurs in various oxidation states ranging from +6 in sulfate to -2 in sulfide (H2S). Sulfate reduction can occur in both an energy consuming assimilatory pathway and an energy producing dissimilatory pathway. The assimilatory pathway, which is found in a wide range of organisms, produces reduced sulfur compounds for the biosynthesis of S-containing amino acids and does not lead to direct excretion of sulfide. In the dissimilatory pathway, which is restricted to obligatory anaerobic bacterial and archaeal lineages, sulfate (or sulfur) is the terminal electron acceptor of the respiratory chain producing large quantities of inorganic sulfide. Both pathways start from the activation of sulfate by reaction with ATP to form adenylyl sulfate (APS). In the assimilatory pathway APS is converted to 3'-phosphoadenylyl sulfate (PAPS) and then reduced to sulfite, and sulfite is further reduced to sulfide by the assimilatory sulfite reductase. In the dissimilatory pathway APS is directly reduced to sulfite, and sulfite is further reduced to sulfide by the dissimilatory sulfite reductase. The capacity for oxidation of sulfur is quite widespread among bacteria and archaea, comprising phototrophs and chemolithoautotrophs. The SOX (sulfur-oxidation) system is a well-known sulfur oxidation pathway and is found in both photosynthetic and non-photosynthetic sulfur-oxidizing bacteria. Green sulfur bacteria and purple sulfur bacteria carry out anoxygenic photosynthesis with reduced sulfur compounds such as sulfide and elemental sulfur, as well as thiosulfate (in some species with the SOX system), as the electron donor for photoautotrophic growth. In some chemolithoautotrophic sulfur oxidizers (such as Thiobacillus denitrificans), it has been suggested that dissimilatory sulfur reduction enzymes operate in the reverse direction, forming a sulfur oxidation pathway from sulfite to APS and then to sulfate.

Assimilatory sulfate reduction, sulfate => H2S (module M00176, complete in this genome):
Step 1: Sulfate <=> Adenylyl sulfate. ATP + Sulfate <=> Diphosphate + Adenylyl sulfate (R00529, EC 2.7.7.4). Catalysed by sulfate adenylyltransferase subunit 1: AL536_22175; sulfate adenylyltransferase subunit 2: AL536_22170.
Step 2: Adenylyl sulfate => 3'-Phosphoadenylyl sulfate. ATP + Adenylyl sulfate <=> ADP + 3'-Phosphoadenylyl sulfate (R00509, EC 2.7.1.25). Catalysed by adenylylsulfate kinase: cysC (AL536_22185).
Step 3: 3'-Phosphoadenylyl sulfate => Sulfite. Thioredoxin + 3'-Phosphoadenylyl sulfate <=> Thioredoxin disulfide + Sulfite + Adenosine 3',5'-bisphosphate (R02021, EC 1.8.4.8). Catalysed by phosphoadenosine phosphosulfate reductase: AL536_18920.
Step 4: Sulfite <=> Hydrogen sulfide. Hydrogen sulfide + 3 NADP+ + 3 H2O <=> Sulfite + 3 NADPH + 3 H+ (R00858, EC 1.8.1.2). Catalysed by sulfite reductase (NADPH) flavoprotein alpha-component: AL536_18930; sulfite reductase (NADPH) hemoprotein beta-component: AL536_18925.

Cysteine biosynthesis, serine => cysteine (module M00021, complete in this genome):
Step 1: L-Serine => O-Acetyl-L-serine. L-Serine + Acetyl-CoA <=> O-Acetyl-L-serine + CoA (R00586, EC 2.3.1.30). Catalysed by serine O-acetyltransferase: AL536_21750.
Step 2: O-Acetyl-L-serine + Hydrogen sulfide => L-Cysteine. O-Acetyl-L-serine + Hydrogen sulfide <=> L-Cysteine + Acetate (R00897, EC 2.5.1.47). Catalysed by cysteine synthase: AL536_00255, AL536_10970, cysK (AL536_16355).

Further reactions:
- Thiosulfate => Tetrathionate. 2 Thiosulfate + 2 Ferricytochrome c <=> Tetrathionate + 2 Ferrocytochrome c (R00029, EC 1.8.2.2). Catalysed by thiosulfate dehydrogenase: AL536_11355.
- 3'-Phosphoadenylyl sulfate => Adenylyl sulfate. 3'-Phosphoadenylyl sulfate + H2O <=> Adenylyl sulfate + Orthophosphate (R00508, EC 3.1.3.7). Catalysed by 3'(2'), 5'-bisphosphate nucleotidase: cysQ (AL536_21325).
- O-Succinyl-L-homoserine + Hydrogen sulfide => Succinate + L-Homocysteine. O-Succinyl-L-homoserine + Hydrogen sulfide <=> L-Homocysteine + Succinate (R01288, EC 2.5.1.48). Catalysed by cystathionine gamma-synthase: metB (AL536_21575).
- Hydrogen sulfide => Polysulfide. n Hydrogen sulfide + n Quinone <=> Polysulfide + n Hydroquinone (R10152, EC 1.8.5.4). Catalysed by sulfide:quinone oxidoreductase: AL536_21875.
- Thiosulfate => Sulfite. Thiosulfate + Cyanide ion <=> Sulfite + Thiocyanate (R01931, EC 2.8.1.1). Catalysed by thiosulfate/3-mercaptopyruvate sulfurtransferase: AL536_03075; thiosulfate sulfurtransferase: AL536_20920.
- Tetrathionate => Thiosulfate. Tetrathionate + 2 e- <=> 2 Thiosulfate (R10150). Catalysed by tetrathionate reductase subunit A: AL536_11345; tetrathionate reductase subunit B: AL536_11335; tetrathionate reductase subunit C: AL536_11340.
- L-Homoserine => O-Succinyl-L-homoserine. Succinyl-CoA + L-Homoserine <=> CoA + O-Succinyl-L-homoserine (R01777, EC 2.3.1.46). Catalysed by homoserine O-succinyltransferase/O-acetyltransferase: AL536_14195.

Modules complete in this genome:
- Cysteine biosynthesis, serine => cysteine (M00021)
- Assimilatory sulfate reduction, sulfate => H2S (M00176)
